Organism: Mus musculus (translated from human by orthology)

Regulation collected from pathway and interaction resources:
Bpi (Bactericidal permeability-increasing protein) acts on [this gene product] [Cellinker, Wojtowicz2020; PMID 32822567]
Efnb1 (Ephrin-B1) acts on [this gene product] [Cellinker; PMID 32589946]
Igsf10 (Immunoglobulin superfamily member 10) acts on [this gene product] [Cellinker, Wojtowicz2020; PMID 32822567]

Target: Slamf9
Identifier: A0A0R4J072